L-lysine biosynthesis via DAP pathway in Dolichospermum compactum NIES-806

Class: Amino-acid biosynthesis. Proteins placed by automatic annotation (unreviewed entries).

Sub-pathway: (S)-tetrahydrodipicolinate from L-aspartate
Step 1 of 4: aspartate kinase (EC 2.7.2.4). Genes: NIES806_41690 (A0A1Z4V8S6)
  L-aspartate + ATP = 4-phospho-L-aspartate + ADP [RHEA:23776]
Step 2 of 4: aspartate-semialdehyde dehydrogenase (EC 1.2.1.11). Genes: asd (NIES806_13590, A0A1Z4V1A5)
  L-aspartate 4-semialdehyde + phosphate + NADP(+) = 4-phospho-L-aspartate + NADPH + H(+) [RHEA:24284]
Step 3 of 4: 4-hydroxy-tetrahydrodipicolinate synthase (EC 4.3.3.7). Genes: dapA (NIES806_13600, A0A1Z4V0X5)
  L-aspartate 4-semialdehyde + pyruvate = (2S,4S)-4-hydroxy-2,3,4,5-tetrahydrodipicolinate + H2O + H(+) [RHEA:34171]
Step 4 of 4: 4-hydroxy-tetrahydrodipicolinate reductase (EC 1.17.1.8). Genes: dapB (NIES806_07670, A0A1Z4UZ96)
  (S)-2,3,4,5-tetrahydrodipicolinate + NADP(+) + H2O = (2S,4S)-4-hydroxy-2,3,4,5-tetrahydrodipicolinate + NADPH + H(+) [RHEA:35331]
  (S)-2,3,4,5-tetrahydrodipicolinate + NAD(+) + H2O = (2S,4S)-4-hydroxy-2,3,4,5-tetrahydrodipicolinate + NADH + H(+) [RHEA:35323]

Sub-pathway: LL-2,6-diaminopimelate from (S)-tetrahydrodipicolinate (aminotransferase route)
Step 1 of 1: LL-diaminopimelate aminotransferase (EC 2.6.1.83). Genes: dapL (NIES806_00720, A0A1Z4UX95)
  (2S,6S)-2,6-diaminopimelate + 2-oxoglutarate = (S)-2,3,4,5-tetrahydrodipicolinate + L-glutamate + H2O + H(+) [RHEA:23988]

Sub-pathway: DL-2,6-diaminopimelate from LL-2,6-diaminopimelate
Step 1 of 1: diaminopimelate epimerase (EC 5.1.1.7). Genes: dapF (NIES806_20110, A0A1Z4V2U6)
  (2S,6S)-2,6-diaminopimelate = meso-2,6-diaminopimelate [RHEA:15393]

Sub-pathway: L-lysine from DL-2,6-diaminopimelate
Step 1 of 1: diaminopimelate decarboxylase (EC 4.1.1.20). Genes: lysA (NIES806_14190, A0A1Z4V1G9)
  meso-2,6-diaminopimelate + H(+) = L-lysine + CO2 [RHEA:15101]
